EMBL GEMs Croceibacter atlanticus HTCC2559: Amino acids and related molecules
Organism: Croceibacter atlanticus HTCC2559
8 reactions and 5 genes.
The model file names no subsystems; reactions are grouped by the subsystem or pathway that their identifiers have in BiGG, VMH, KEGG or MetaCyc, so a group may be only a fragment of its pathway.

1. Imidazole glycerol 3 phosphate synthase, EC 2.4.2.-, 4.1.3.-, 4.3.2.
   L-Glutamine + 5-[(5-phospho-1-deoxyribulos-1-ylamino)methylideneamino]-1-(5-phosphoribosyl)imidazole-4-carboxamide => 5-Amino-1-(5-Phospho-D-ribosyl)imidazole-4-carboxamide + D-erythro-1-(Imidazol-4-yl)glycerol 3-phosphate + L-Glutamate + 2 H+  (cytosol)
   Genes: hisF [WP_013187541_1]

2. Imidazolonepropionase, EC 3.5.2, 3.5.2.7
   H2O + 4-Imidazolone-5-propanoate => N-Formimidoyl-L-glutamate  (cytosol)
   Genes: hutI [WP_013187553_1]

3. Methylmalonate semialdehyde dehydrogenase  acylating
   Coenzyme A + Nicotinamide adenine dinucleotide + S Methylmalonate semialdehyde => CO2 + Nicotinamide adenine dinucleotide - reduced + Propanoyl-CoA  (cytosol)

4. Phosphoribosyl AMP cyclohydrolase, EC 3.5.4.19
   H+ + H2O + 1-(5-Phosphoribosyl)-AMP => 1-(5-Phosphoribosyl)-5-[(5-phosphoribosylamino)methylideneamino]imidazole-4-carboxamide  (cytosol)
   Genes: hisIE [WP_013187540_1]

5. O succinylhomoserine lyase  methanethiol, EC 4.2.99.9
   O-Succinyl-L-homoserine + Methanethiol => H+ + L-Methionine + Succinate  (cytosol)

6. L methionine S oxide reductase  H2O2
   Hydrogen peroxide + L-Methionine => H2O + L Methionine S oxide  (cytosol)
   Genes: msrA [WP_013187471_1]

7. L methionine S oxide reductase  trdrd, EC 1.8.4.13, 1.8.4.14
   Reduced thioredoxin + L Methionine S oxide => H2O + L-Methionine + Oxidized thioredoxin  (cytosol)
   Genes: msrA [WP_013187471_1]

8. Tryptophanase  L cysteine, EC 4.4.1.1, 4.4.1.28, 4.4.1.8
   L-Cysteine + H2O => H+ + Hydrogen sulfide + Ammonium + Pyruvate  (cytosol)
   Genes: CA2559_RS02540 [WP_013186272_1]

Genes: hisF, hutI, msrA, hisIE, CA2559_RS02540